GDP-L-fucose biosynthesis via de novo pathway in Haloarcula marismortui ATCC 43049

Class: Nucleotide-sugar biosynthesis. Proteins placed by automatic annotation (unreviewed entries).

Sub-pathway: GDP-L-fucose from GDP-alpha-D-mannose
Step 2 of 2: GDP-L-fucose synthase (EC 1.1.1.271). Genes: galE8 (rrnAC1573, Q5V1W1), rffG (rrnAC1011, Q5V3C6)
  GDP-beta-L-fucose + NADP(+) = GDP-4-dehydro-alpha-D-rhamnose + NADPH + H(+) [RHEA:18885]
